MapMan bin: Chromatin organisation > DNA methylation > ROS1-mediated DNA demethylation > ROS1-recruitment complex > transposon-derived factor HDP2
Species: Brachypodium distachyon
Database: MapMan bin assignment (PLAZA 5.0)
Identifier: 12.5.3.2.5
Parent bin: Chromatin organisation > DNA methylation > ROS1-mediated DNA demethylation > ROS1-recruitment complex

Genes assigned to this bin (1):
- LOC100825826 (sodium/potassium/calcium exchanger 1)
